MapMan bin: RNA processing > pre-mRNA splicing > U2-type-intron-specific major spliceosome > U1 small nuclear ribonucleoprotein particle (snRNP) > accessory protein activities > pre-mRNA-processing protein (PRP40A/B)
Species: Erigeron canadensis
Database: MapMan bin assignment (PLAZA 5.0)
Identifier: 16.2.1.1.5.4
Parent bin: RNA processing > pre-mRNA splicing > U2-type-intron-specific major spliceosome > U1 small nuclear ribonucleoprotein particle (snRNP) > accessory protein activities

Genes assigned to this bin (2):
- ECA246G1033
- ECA247G1183
